5-phospho-alpha-D-ribose 1-diphosphate biosynthesis in Sphingomonas alpina

Class: Metabolic intermediate biosynthesis. Proteins placed by automatic annotation (unreviewed entries).

Sub-pathway: 5-phospho-alpha-D-ribose 1-diphosphate from D-ribose 5-phosphate (route I)
Step 1 of 1: ribose-phosphate diphosphokinase (EC 2.7.6.1). Genes: prs (H3Z74_20380, A0A7H0LH70)
  D-ribose 5-phosphate + ATP = 5-phospho-alpha-D-ribose 1-diphosphate + AMP + H(+) [RHEA:15609]
